A KEGG organism pathway
Organism: Denitratisoma oestradiolicum (Prokaryotes > Bacteria > Betaproteobacteria > Denitratisoma)
Derived from the reference map by orthology, which does not show that the pathway is active here.

## Reaction sequence 1
1) L-Aspartate => 4-Phospho-L-aspartate. ATP + L-Aspartate <=> ADP + 4-Phospho-L-aspartate (R00480, EC 2.7.2.4). Catalysed by aspartate kinase: lysC (DENOEST_2505).
2) 4-Phospho-L-aspartate => L-Aspartate 4-semialdehyde. L-Aspartate 4-semialdehyde + Orthophosphate + NADP+ <=> 4-Phospho-L-aspartate + NADPH + H+ (R02291, EC 1.2.1.11). Catalysed by aspartate-semialdehyde dehydrogenase: asd (DENOEST_0740).
3) L-Aspartate 4-semialdehyde <=> L-Homoserine. L-Homoserine + NAD+ <=> L-Aspartate 4-semialdehyde + NADH + H+ (R01773, EC 1.1.1.3). Catalysed by homoserine dehydrogenase: hom (DENOEST_2057). Alternatively: L-Homoserine + NADP+ <=> L-Aspartate 4-semialdehyde + NADPH + H+ (R01775, EC 1.1.1.3). Catalysed by homoserine dehydrogenase: hom.
4) L-Homoserine => O-Phospho-L-homoserine. ATP + L-Homoserine <=> ADP + O-Phospho-L-homoserine (R01771, EC 2.7.1.39). Catalysed by phosphoserine / homoserine phosphotransferase: thrH (DENOEST_3167).
5) O-Phospho-L-homoserine => L-Threonine. O-Phospho-L-homoserine + H2O <=> L-Threonine + Orthophosphate (R01466, EC 4.2.3.1). Catalysed by threonine synthase: thrC (DENOEST_1391).

## Reaction sequence 2
1) 3-Phospho-D-glycerate <=> 3-Phosphonooxypyruvate. 3-Phospho-D-glycerate + NAD+ <=> 3-Phosphonooxypyruvate + NADH + H+ (R01513, EC 1.1.1.95). Catalysed by D-3-phosphoglycerate dehydrogenase / 2-oxoglutarate reductase: DENOEST_2806.
2) 3-Phosphonooxypyruvate <=> O-Phospho-L-serine. O-Phospho-L-serine + 2-Oxoglutarate <=> 3-Phosphonooxypyruvate + L-Glutamate (R04173, EC 2.6.1.52). Catalysed by phosphoserine aminotransferase: serC (DENOEST_2807).
3) O-Phospho-L-serine => L-Serine. O-Phospho-L-serine + H2O <=> L-Serine + Orthophosphate (R00582, EC 3.1.3.3). Catalysed by phosphoserine / homoserine phosphotransferase: thrH.

## Reaction sequence 3
1) Glycine + Lipoylprotein <=> [Protein]-S8-aminomethyldihydrolipoyllysine + CO2 (R03425, EC 1.4.4.2). Catalysed by glycine cleavage system P protein (glycine dehydrogenase): gcvP (DENOEST_1509).
2) [Protein]-S8-aminomethyldihydrolipoyllysine + Tetrahydrofolate <=> Dihydrolipoylprotein + 5,10-Methylenetetrahydrofolate + Ammonia (R04125, EC 2.1.2.10). Catalysed by glycine cleavage system T protein (aminomethyltransferase): gcvT (DENOEST_1511).
3) Dihydrolipoylprotein => Lipoylprotein. Dihydrolipoylprotein + NAD+ <=> Lipoylprotein + NADH + H+ (R03815, EC 1.8.1.4). Catalysed by dihydrolipoyl dehydrogenase: lpd (DENOEST_1535), odhL (DENOEST_2139).
4) From the substrate of step 2: Glycine + Tetrahydrofolate => Ammonia + 5,10-Methylenetetrahydrofolate. Glycine + Tetrahydrofolate + NAD+ <=> 5,10-Methylenetetrahydrofolate + Ammonia + CO2 + NADH + H+ (R01221, EC 1.4.1.27). Catalysed by glycine cleavage system P protein (glycine dehydrogenase): gcvP; dihydrolipoyl dehydrogenase: lpd, odhL; glycine cleavage system T protein (aminomethyltransferase): gcvT; glycine cleavage system H protein: gcvH (DENOEST_1510).

## Further reactions
  Glycine <=> L-Serine. 5,10-Methylenetetrahydrofolate + Glycine + H2O <=> Tetrahydrofolate + L-Serine (R00945, EC 2.1.2.1). Catalysed by glycine hydroxymethyltransferase: glyA (DENOEST_1171), glyA (DENOEST_3564).
  L-Serine => Pyruvate. L-Serine <=> Pyruvate + Ammonia (R00220, EC 4.3.1.19). Catalysed by threonine dehydratase: ilvA (DENOEST_0220).
  Aminoacetone => Methylglyoxal. Aminoacetone + H2O + Oxygen <=> Methylglyoxal + Ammonia + Hydrogen peroxide (R02529, EC 1.4.3.4). Catalysed by monoamine oxidase: DENOEST_2406.
  Glycine <=> Glyoxylate. Glycine + 2-Oxoglutarate <=> Glyoxylate + L-Glutamate (R00372, EC 2.6.1.44). Catalysed by alanine-glyoxylate transaminase / serine-glyoxylate transaminase / serine-pyruvate transaminase: DENOEST_3782.
  L-Threonine => 2-Oxobutanoate. L-Threonine <=> 2-Oxobutanoate + Ammonia (R00996, EC 4.3.1.19). Catalysed by threonine dehydratase: ilvA.
  L-Serine <=> Hydroxypyruvate. L-Serine + Pyruvate <=> Hydroxypyruvate + L-Alanine (R00585, EC 2.6.1.51). Catalysed by alanine-glyoxylate transaminase / serine-glyoxylate transaminase / serine-pyruvate transaminase: DENOEST_3782.
  L-Serine <=> Glycine. L-Serine + Glyoxylate <=> Hydroxypyruvate + Glycine (R00588, EC 2.6.1.45). Catalysed by alanine-glyoxylate transaminase / serine-glyoxylate transaminase / serine-pyruvate transaminase: DENOEST_3782.
  L-Serine => Phosphatidylserine. CDP-diacylglycerol + L-Serine <=> CMP + Phosphatidylserine (R01800, EC 2.7.8.8). Catalysed by CDP-diacylglycerol---serine O-phosphatidyltransferase: pssA (DENOEST_1463).
  L-Serine => L-Tryptophan. L-Serine + Indoleglycerol phosphate <=> L-Tryptophan + D-Glyceraldehyde 3-phosphate + H2O (R02722, EC 4.2.1.20). Catalysed by tryptophan synthase alpha chain: trpA (DENOEST_0746); tryptophan synthase beta chain: trpB (DENOEST_0745); tryptophan synthase beta chain: trpB (DENOEST_3907).
  2-Phospho-D-glycerate <=> 3-Phospho-D-glycerate (R01518, EC 5.4.2.11). Catalysed by 2,3-bisphosphoglycerate-dependent phosphoglycerate mutase: gpmA (DENOEST_0421).

This pathway is Glycine, serine and threonine metabolism - Denitratisoma oestradiolicum.
KEGG pathway doe00260
Class: Metabolism > Amino acid metabolism

## Modules complete in this genome
  Serine biosynthesis, glycerate-3P => serine (M00020)
  Threonine biosynthesis, aspartate => homoserine => threonine (M00018)
  Glycine cleavage system (M00621)
